MapMan bin: Vesicle trafficking > exocytic trafficking
Species: Marchantia polymorpha
Database: MapMan bin assignment (MapMan store resource 538)
Identifier: 22.4
Parent bin: Vesicle trafficking
Child terms with annotated genes: Vesicle trafficking > exocytic trafficking > Exocyst complex (10); Vesicle trafficking > exocytic trafficking > exocytosis regulation (5); Vesicle trafficking > exocytic trafficking > secretory vesicle trafficking (5); Vesicle trafficking > exocytic trafficking > cross-kingdom extracellular vesicle trafficking (2)

Vesicle trafficking > exocytic trafficking > Exocyst complex (10):
mapoly0001s0359 mapoly0098s0037 mapoly0153s0012 mapoly0134s0013 mapoly0036s0016 mapoly0113s0036 mapoly0070s0084 mapoly0013s0072 mapoly0120s0028 mapoly0170s0008

Vesicle trafficking > exocytic trafficking > exocytosis regulation (5):
- mapoly0101s0059
- mapoly0058s0028
- mapoly0237s0001
- mapoly0055s0011
- mapoly0159s0016

Vesicle trafficking > exocytic trafficking > secretory vesicle trafficking (5):
mapoly0126s0022 mapoly0113s0010 mapoly0005s0055 mapoly0097s0058 mapoly0006s0005

Vesicle trafficking > exocytic trafficking > cross-kingdom extracellular vesicle trafficking (2):
mapoly0015s0089, mapoly0006s0186
